Pathway: Carbon fixation pathways in prokaryotes - Bacillaceae bacterium IKA-2
KEGG pathway bbam00720
Organism: Bacillaceae bacterium IKA-2 (Prokaryotes > Bacteria > Bacilli > unclassified Bacillaceae)
Projected from a reference pathway through KEGG orthologs, so not all of it need apply to this organism.
Only part of this genome's gene assignments is listed here.
Class: Metabolism > Energy metabolism

Carbon fixation is an important pathway for autotrophs living in various environments. Plants and cyanobacteria fix CO2 as organic compounds using solar energy mainly by the reductive pentose phosphate cycle (also called Calvin cycle, Calvin-Benson cycle, or Calvin-Benson-Bassham cycle). There are, at least, five additional carbon fixation pathways known to exist in autotrophic bacteria and archaea, which differ in reducing compounds, energy source, and oxygen sensitivity of enzymes. (i) The reductive citric acid cycle (Arnon-Buchanan cycle) is found in microaerophiles and anaerobes, such as green sulfur bacteria. In one complete turn of this cycle, four molecules of CO2 are fixed by the enzymes that are sensitive to oxygen, resulting in the production of one molecule of oxaloacetate, which is itself an intermediate of the cycle. (ii) The reductive acetyl-CoA pathway (Wood-Ljungdahl pathway) is found in strictly anaerobic bacteria and archaea (Proteobacteria, Planctomycetes, Spirochaetes, and Euryarchaeota), some of which are methane-forming. A bifunctional enzyme, carbon monoxide dehydrogenase/acetyl-CoA synthase, catalyzes the reactions from CO2 to CO and from CO2 to a methyl group, and then to generate acetyl-CoA. (iii) The 3-hydroxypropionate bicycle is found in some green non-sulphur bacteria of the family Chloroflexaceae. In one complete turn of this bicycle, three molecules of bicarbonate are converted into one molecule of pyruvate. In addition, this bicycle provides the secondary benefit of useful intermediates for biosynthesis: acetyl-CoA, glyoxylate, and succinyl-CoA. (iv) The hydroxypropionate-hydroxybutyrate cycle is found in aerobic Crenarchaeota, Acidianus, Metallosphaera, and Sulfolobales. Some of the intermediates and the carboxylation reactions are the same as in the 3-hydroxypropionate bicycle. One complete turn of this cycle generates two molecules of acetyl-CoA, one of which is reutilized in the the cycle and the other is removed for cell material biosynthesis. (v) The dicarboxylate-hydroxybutyrate cycle was named after its intermediates: succinate (a kind of dicarboxylate) and hydroxybutyrate. This cycle has been found only in Ignicoccus hospitals, a strictly anaerobic hyperthermophilic archaea. Recent genome study suggests that this cycle may exist in Desulfurococcales (to which Ignicoccus belongs) and Thermoproteales (a taxon close to the origin of archaea). The first half of the cycle, from acetyl-CoA to succinate-CoA, corresponds to the reductive citric acid cycle and the latter half of the cycle, from succinate-CoA to two molecules of acetyl-CoA, corresponds to the hydroxypropionate-hydroxybutyrate cycle.

## Reductive citrate cycle (Arnon-Buchanan cycle) (module M00173, partly present)
1. Acetyl-CoA => Pyruvate. 2 Reduced ferredoxin + Acetyl-CoA + CO2 + 2 H+ <=> 2 Oxidized ferredoxin + Pyruvate + CoA (R01196, EC 1.2.7.11). Catalysed by 2-oxoglutarate/2-oxoacid ferredoxin oxidoreductase subunit beta: RJD24_12740.
2. Pyruvate => Phosphoenolpyruvate. ATP + Pyruvate + H2O <=> AMP + Phosphoenolpyruvate + Orthophosphate (R00199, EC 2.7.9.2). Catalysed by pyruvate, water dikinase: ppsA (RJD24_06745).
3. Phosphoenolpyruvate => Oxaloacetate. Reaction R00345.
Alternative to steps 2-3: Pyruvate => Oxaloacetate. ATP + Pyruvate + HCO3- <=> ADP + Orthophosphate + Oxaloacetate (R00344, EC 6.4.1.1). Catalysed by pyruvate carboxylase: pyc (RJD24_14145), pyc (RJD24_17945).
4. Oxaloacetate => (S)-Malate. (S)-Malate + NAD+ <=> Oxaloacetate + NADH + H+ (R00342, EC 1.1.1.37). Catalysed by malate dehydrogenase: mdh (RJD24_16470).
5. (S)-Malate <=> Fumarate. (S)-Malate <=> Fumarate + H2O (R01082, EC 4.2.1.2). Catalysed by fumarate hydratase, class I: RJD24_20575; fumarate hydratase subunit beta: RJD24_10990; fumarate hydratase, class II: fumC (RJD24_06780).
6. Fumarate <=> Succinate. Quinone + Succinate <=> Hydroquinone + Fumarate (R02164, EC 1.3.5.1). Catalysed by succinate dehydrogenase flavoprotein subunit: sdhA (RJD24_16175); succinate dehydrogenase cytochrome b subunit: RJD24_16180.
7. Succinate => Succinyl-CoA. ATP + Succinate + CoA <=> ADP + Orthophosphate + Succinyl-CoA (R00405, EC 6.2.1.5). Catalysed by succinyl-CoA synthetase alpha subunit: sucD (RJD24_13505); succinyl-CoA synthetase beta subunit: sucC (RJD24_13510).
8. Succinyl-CoA => 2-Oxoglutarate. 2 Reduced ferredoxin + Succinyl-CoA + CO2 + 2 H+ <=> 2 Oxidized ferredoxin + 2-Oxoglutarate + CoA (R01197, EC 1.2.7.11, 1.2.7.3). Catalysed by 2-oxoglutarate/2-oxoacid ferredoxin oxidoreductase subunit beta: RJD24_12740.
9. 2-Oxoglutarate => Isocitrate. Isocitrate + NADP+ <=> 2-Oxoglutarate + CO2 + NADPH + H+ (R00267, EC 1.1.1.42). Catalysed by isocitrate dehydrogenase: icd (RJD24_16475).
10. Isocitrate => cis-Aconitate. Isocitrate <=> cis-Aconitate + H2O (R01900, EC 4.2.1.3). Catalysed by aconitate hydratase A / 2-methylisocitrate dehydratase: acnA (RJD24_12005).
11. cis-Aconitate => Citrate. Citrate <=> cis-Aconitate + H2O (R01325, EC 4.2.1.3). Catalysed by aconitate hydratase A / 2-methylisocitrate dehydratase: acnA.
12. Citrate => (3S)-Citryl-CoA. Reaction R01322.
13. (3S)-Citryl-CoA => Oxaloacetate + Acetyl-CoA. Reaction R00354.

## Further reactions
Acetyl-CoA => Malonyl-CoA. ATP + Acetyl-CoA + HCO3- <=> ADP + Orthophosphate + Malonyl-CoA (R00742, EC 6.4.1.2). Catalysed by acetyl-CoA carboxylase carboxyl transferase subunit beta: accD (RJD24_16515).
(S)-Methylmalonyl-CoA => (R)-Methylmalonyl-CoA. (R)-Methylmalonyl-CoA <=> (S)-Methylmalonyl-CoA (R02765, EC 5.1.99.1). Catalysed by methylmalonyl-CoA/ethylmalonyl-CoA epimerase: mce (RJD24_05330).
(R)-Methylmalonyl-CoA <=> Succinyl-CoA (R00833, EC 5.4.99.2). Catalysed by methylmalonyl-CoA mutase: RJD24_15455.
CO2 => CO. CO + H2O + 2 Oxidized ferredoxin <=> CO2 + 2 Reduced ferredoxin + 2 H+ (R07157, EC 1.2.7.4). Catalysed by anaerobic carbon-monoxide dehydrogenase catalytic subunit: cooS (RJD24_10570).
Formate + Tetrahydrofolate => 10-Formyltetrahydrofolate. Tetrahydrofolate + Formate + ATP <=> ADP + Orthophosphate + 10-Formyltetrahydrofolate (R00943, EC 6.3.4.3). Catalysed by formate--tetrahydrofolate ligase: RJD24_06065.
10-Formyltetrahydrofolate => 5,10-Methenyltetrahydrofolate. 5,10-Methenyltetrahydrofolate + H2O <=> 10-Formyltetrahydrofolate + H+ (R01655, EC 3.5.4.9). Catalysed by methylenetetrahydrofolate dehydrogenase (NADP+) / methenyltetrahydrofolate cyclohydrolase: folD (RJD24_05105).
5,10-Methenyltetrahydrofolate => 5,10-Methylenetetrahydrofolate. 5,10-Methylenetetrahydrofolate + NADP+ <=> 5,10-Methenyltetrahydrofolate + NADPH (R01220, EC 1.5.1.5). Catalysed by methylenetetrahydrofolate dehydrogenase (NADP+) / methenyltetrahydrofolate cyclohydrolase: folD.
Acetyl-CoA <=> Acetyl phosphate. Acetyl-CoA + Orthophosphate <=> CoA + Acetyl phosphate (R00230, EC 2.3.1.8). Catalysed by phosphate acetyltransferase: pta (RJD24_01910).

## Modules complete in this genome
Phosphate acetyltransferase-acetate kinase pathway, acetyl-CoA => acetate (M00579)
